MapMan bin: Lipid metabolism > fatty acid biosynthesis > plastidial fatty acid synthase (ptFAS) system > ketoacyl-ACP synthase (ptKAS) activities > ketoacyl-ACP synthase I
Species: Olea europaea
Database: MapMan bin assignment (PLAZA 5.0)
Identifier: 5.1.4.2.1
Parent bin: Lipid metabolism > fatty acid biosynthesis > plastidial fatty acid synthase (ptFAS) system > ketoacyl-ACP synthase (ptKAS) activities

Genes assigned to this bin (4):
Oeu030911.1, Oeu040110.1, Oeu052382.1, Oeu058007.1
